(R)-pantothenate biosynthesis in Heliocybe sulcata

Class: Cofactor biosynthesis. Proteins placed by automatic annotation (unreviewed entries).

Sub-pathway: (R)-pantoate from 3-methyl-2-oxobutanoate
Step 1 of 2: 3-methyl-2-oxobutanoate hydroxymethyltransferase (EC 2.1.2.11). Genes: OE88DRAFT_1632586 (A0A5C3MZQ3), OE88DRAFT_1700461 (A0A5C3N111)
  (6R)-5,10-methylene-5,6,7,8-tetrahydrofolate + 3-methyl-2-oxobutanoate + H2O = 2-dehydropantoate + (6S)-5,6,7,8-tetrahydrofolate [RHEA:11824]

Sub-pathway: (R)-pantothenate from (R)-pantoate and beta-alanine
Step 1 of 1: pantoate--beta-alanine ligase (AMP-forming) (EC 6.3.2.1). Genes: OE88DRAFT_543459 (A0A5C3MUG5)
  (R)-pantoate + beta-alanine + ATP = (R)-pantothenate + AMP + diphosphate + H(+) [RHEA:10912]
